One subsystem of 2259134.3 (emmamglass/ProbioticsAndWomensHealth), a genome-scale metabolic model of Sutterella megalosphaeroides: 14 reactions and 19 genes.
The model file names no subsystems; reactions are grouped by the subsystem or pathway that their identifiers have in BiGG, VMH, KEGG or MetaCyc, so a group may be only a fragment of its pathway.
The model names genes by KEGG entries, such as sutt:SUTMEG_06220. These are probably homologs, not this organism's own genes.

reaction | equation | compartment | EC | gene rule | PMID
ASNN | L-Asparagine + H2O → NH3 + L-Aspartate | cytosol | 3.5.1.1, 3.5.1.38 | sutt:SUTMEG_06220 or sutt:SUTMEG_11690 or slau:SLA_1544 or sutt:SUTMEG_08750 | -
L-Aspartate ammonia-lyase | L-Aspartate ⇌ NH3 + Fumarate | cytosol | 3.5.1.38, 4.3.1.1 | sutt:SUTMEG_18960 | -
2-(Nomega-L-arginino)succinate arginine-lyase (fumarate-forming) | L-Argininosuccinate ⇌ L-Arginine + Fumarate | cytosol | 4.3.2.1 | sutt:SUTMEG_06720 or sutt:SUTMEG_05040 or sutt:SUTMEG_05600 | -
ARGSS | Citrulline + ATP + L-Aspartate → L-Argininosuccinate + PPi + AMP + 2 H+ | cytosol | 6.3.4.5 | sutt:SUTMEG_06230 | -
Aspartate Racemase | L-Aspartate ⇌ D-Aspartate | cytosol | 5.1.1.13 | sutt:SUTMEG_13280 or sutt:SUTMEG_04940 | -
2-Oxosuccinamate amidohydrolase | 2-Oxosuccinamate + H2O ⇌ NH3 + Oxaloacetate | cytosol | 3.5.1.-, 3.5.1.3 | hgn:E6W36_08880 | -
2-Oxoglutaramate amidohydrolase | 2-Oxoglutaramate + H2O ⇌ NH3 + 2-Oxoglutarate | cytosol | 3.5.1.-, 3.5.1.111, 3.5.1.3 | hgn:E6W36_08880 | -
GOGAT | NADP + 2 L-Glutamate ⇌ NADPH + 2-Oxoglutarate + L-Glutamine + H+ | cytosol | 1.4.1.13 | sutt:SUTMEG_07630 | -
Glutamate Dehydrogenase 2 | H2O + NADP + L-Glutamate ⇌ NADPH + NH3 + 2-Oxoglutarate + H+ | cytosol | 1.4.1.3, 1.4.1.4 | sutt:SUTMEG_07630 | -
GLUN | H2O + L-Glutamine → NH3 + L-Glutamate | cytosol | 3.5.1.2, 3.5.1.38, 6.3.5.4 | haxi:HAALTHF_04080n or sutt:SUTMEG_12380 or sutt:SUTMEG_12390 | -
Glutamate-Ammonia Ligase | ATP + NH3 + L-Glutamate → ADP + Phosphate + L-Glutamine + H+ | cytosol | 6.3.1.2 | sutk:FG381_09795 | -
Glucosamine--Fructose-6-Phosphate Aminotransferase (Isomerizing) | D-fructose-6-phosphate + L-Glutamine ⇌ L-Glutamate + D-Glucosamine phosphate | cytosol | 2.6.1.16 | sutt:SUTMEG_02320 | -
(S)-1-Pyrroline-5-Carboxylate:Nadp+ Oxidoreductase | 2 H2O + NADP + 1-Pyrroline-5-carboxylate ⇌ NADPH + L-Glutamate + H+ | cytosol | 1.5.1.12 | - | -
L-Alanine:NAD+ oxidoreductase (deaminating) | H2O + NAD + L-Alanine ⇌ NADH + NH3 + Pyruvate + H+ | cytosol | 1.4.1.1 | avc:NCTC10951_01568 | -

Subsystem: Alanine, aspartate and glutamate metabolism